MapMan bin: Protein modification > phosphorylation > TKL protein kinase superfamily > protein kinase (LRR-IV)
Species: Oryza sativa ssp. japonica
Database: MapMan bin assignment (PLAZA 5.0)
Identifier: 18.4.1.4
Parent bin: Protein modification > phosphorylation > TKL protein kinase superfamily

Genes assigned to this bin (3):
- LOC4323851 (LRR receptor kinase BAK1)
- LOC4340032 (LRR receptor kinase SERK2-like)
- LOC4344526 (LRR receptor kinase BAK1)
